Pathway: Vancomycin resistance - Bacillus spizizenii T30
KEGG pathway bit01502
Organism: Bacillus spizizenii T30 (Prokaryotes > Bacteria > Bacilli > Bacillus)
The steps and any description are KEGG's general ones. This genome's genes are matched to them by orthology.
Class: Human Diseases > Drug resistance: antimicrobial

Vancomycin (VCM) is a glycopeptide antibiotic agent that inhibits the synthesis of peptidolgycan in the production of bacterial cell walls. It is active in most Gram-positive bacteria and acts by binding to the D-Ala-D-Ala C-terminus of pentapeptide, thus blocking the addition of subunits to the peptidoglycan backbone. The resistance to VCM was first described among enterococci in the late 1980s in Europe. Subsequently, vancomycin-resistant enteococci (VRE) have been observed in many countries. The genes encoding resistance are carried on plasmids that can tranfer themselves from cell to cell and on tranponsons that can jump from plamids to the chromosome. Up to now, at least six resistance operon types are characterized, namely VanA, VanB, VanC, VanD, VanE and VanG. The VanA and VanB operons are detected on plasmids or in the chromosome, whereas the rest are found in the chromosome. In addition, Streptomyces, which is non-pathogenic, non-glycopeptide-producing actinomycete, also shows high-level resistance to VCM. In Streptomyces, novel genes (vanK and vanJ) are characterized with no counterparts found in the resistance clusters of pathogenic bacteria. The expression of vancomycin resistance pathway is induced by the VanS-VanR two component system, and D-Ala-D-Lac or D-Ala-D-Ser dipsipeptides are formed in place of D-Ala-D-Ala dipeptide. Thus, VCM cannot bind to pentadepsipeptide[D-Lac] or pentadepsipeptide[D-Ser]. The D-Ala-D-Lac variation shows high levels of resistance to VCM, especially in VanA type, wheras the D-Ala-D-Ser variation shows low levels of resistance. The modified pepidoglycan can interact with cross-linking enzymes (PBPs), thus cell wall is successfully formed.

Genes:
- ddl (BIS30_12880): D-alanine--D-alanine ligase [K01921; EC 6.3.2.4]
- BIS30_12920: alanine racemase [K01775; EC 5.1.1.1]
- BIS30_19675: alanine racemase [K01775; EC 5.1.1.1]
- BIS30_12885: UDP-N-acetylmuramoyl-tripeptide--D-alanyl-D-alanine ligase [K01929; EC 6.3.2.10]
- BIS30_18435: phospho-N-acetylmuramoyl-pentapeptide-transferase [K01000; EC 2.7.8.13]
- BIS30_18450: UDP-diphospho-muramoylpentapeptide beta-N-acetylglucosaminyltransferase [K02563; EC 2.4.1.227]
- BIS30_00340: peptidase M15 [K07260; EC 3.4.17.14]
